One subsystem of EMBL GEMs Defluviitalea phaphyphila Alg1, a genome-scale metabolic model of Defluviitalea phaphyphila Alg1: 3 reactions and 3 genes.
The model file names no subsystems; reactions are grouped by the subsystem or pathway that their identifiers have in BiGG, VMH, KEGG or MetaCyc, so a group may be only a fragment of its pathway.

- ATP [cytosol] + H2O [cytosol] + Calcium [extracellular space] → ADP [cytosol] + Calcium [cytosol] + H+ [cytosol] + Phosphate [cytosol]. Calcium transport via ABC system (EC 3.6.3.8), encoded by WP_058486145.1.
- 2-Demethylmenaquinone 8 + Glycerol 3-phosphate → 2-Demethylmenaquinol 8 + Dihydroxyacetone phosphate in the cytosol. Glycerol-3-phosphate dehydrogenase (demethylmenaquinone-8) (EC 1.1.99.5), no gene assigned.
- H+ + NADPH + Oxidized thioredoxin → NADP+ + Reduced thioredoxin in the cytosol. Thioredoxin reductase (NADPH) (EC 1.8.1.9), encoded by WP_058486043.1 or WP_058486146.1.

Subsystem: Oxidative Phosphorylation